Leukotriene B4 biosynthesis in Centropus unirufus

Class: Lipid metabolism. Proteins placed by automatic annotation (unreviewed entries).

Member: leukotriene-A4 hydrolase (EC 3.3.2.6). Genes: Lta4h (CENUNI_R12315, A0A7K4ZPD4)
  leukotriene A4 + H2O = leukotriene B4 [RHEA:22324]
